Pentose and glucuronate interconversion in Edaphobacter aggregans

Class: Carbohydrate metabolism. Proteins placed by automatic annotation (unreviewed entries).

Member: mannonate dehydratase (EC 4.2.1.8). Genes: EDE15_3836 (A0A428MMY4)
  D-mannonate = 2-dehydro-3-deoxy-D-gluconate + H2O [RHEA:20097]
Member: glucuronate isomerase (EC 5.3.1.12). Genes: uxaC (EDE15_0697, A0A3R9PPW3)
  aldehydo-D-galacturonate = keto-D-tagaturonate [RHEA:27702]
  D-glucuronate = D-fructuronate [RHEA:13049]
